S-adenosylmethioninamine biosynthesis in Saccharolobus shibatae

Class: Amine and polyamine biosynthesis. Proteins placed by automatic annotation (unreviewed entries).

Sub-pathway: S-adenosylmethioninamine from S-adenosyl-L-methionine
Step 1 of 1: adenosylmethionine decarboxylase (EC 4.1.1.50). Genes: speH (J5U22_02846, A0A8F5C377)
  S-adenosyl-L-methionine + H(+) = S-adenosyl 3-(methylsulfanyl)propylamine + CO2 [RHEA:15981]
